AGORA2 Prevotella denticola CRIS 18C A: Sphingolipid metabolism
Organism: Prevotella denticola CRIS 18C A
6 reactions and 9 genes.
Reactions are grouped by the subsystem they have in other AGORA2 strains.

1. N-Acetyl-D-galactosaminyl-(N-acetylneuraminyl)-D-galactosyl-D-glucosylceramide Hydrolase (AGAGGCERH)
   N-Acetyl-D-galactosaminyl-1,4-beta-N-acetylneuraminyl-2,3-alpha-D- galactosyl-1,4-beta-D-glucosylceramide + H2O ⇌ N-acetylneuraminate + GA2  (cytoplasm)
   Genes: HMPREF9303_RS06585 or WP_004353423.1

2. (N-Acetylneuraminyl)-D-galactosyl-D-glucosylceramide hydrolase (DGALGCH)
   beta-D-Galactosyl-1,4-beta-D-glucosylceramide + N-acetylneuraminate ⇌ alpha-N-acetylneuraminosyl-(2->3)-beta-D-galactosyl-(1->4)-beta-D-glucosylceramide(1-) + H2O  (cytoplasm)
   Genes: WP_004353423.1 or HMPREF9303_RS06585

3. beta-D-Galactosyl-1,4-beta-D-glucosylceramide galactohydrolase (BGBGCGH)
   beta-D-Galactosyl-1,4-beta-D-glucosylceramide + H2O ⇌ D-Galactose + D-glucosyl-N-acylsphingosine  (cytoplasm)
   Genes: HMPREF9303_RS01435 or WP_004351665.1 or WP_036877035.1 or HMPREF9303_RS08310 or HMPREF9303_RS09180 or WP_004354106.1

4. beta-D-Galactosyl-1,4-beta-D-glucosylceramide galactohydrolase (BGSLGCGH)
   beta-D-Galactosyl-1,4-beta-D-glucosylceramide + H2O ⇌ beta D-Galactose + D-glucosyl-N-acylsphingosine  (cytoplasm)
   Genes: HMPREF9303_RS01435 or WP_004351665.1 or WP_036877035.1 or HMPREF9303_RS09180 or HMPREF9303_RS08310 or WP_004354106.1

5. Sphingomyelin Phosphodiesterase (HMR_0795), EC 3.1.4.12
   H2O + sphingomyelin betaine → choline phosphate(1-) + N-acylsphingosine + H+  (cytoplasm)
   Genes: HMPREF9303_RS12680

6. Sialidase, Cytosol (Neu2) (NEU21)
   N-acetylneuraminosyl-D-galactosyl-N-acetyl-D-galactosaminyl-(N-acetylneuraminosyl)-D-galactosyl-D-glucosylceramide dianion + H2O → N-acetylneuraminate + ganglioside GM1  (cytoplasm)
   Genes: WP_004353423.1 or HMPREF9303_RS06585

Genes: HMPREF9303_RS06585, WP_004353423.1, HMPREF9303_RS01435, WP_004351665.1, WP_036877035.1, HMPREF9303_RS08310, HMPREF9303_RS09180, WP_004354106.1, HMPREF9303_RS12680